Organism: Medicago truncatula
Source: MapMan bin assignment (PLAZA 5.0)

Handover factor (1):
Medtr3g019320

Stromal sorting factor (2):
Medtr0380s0040, Medtr4g130730

SRP43-SRP54 transit complex (2):
Medtr7g104890 Medtr4g075710

Receptor (2):
Medtr8g032340, Medtr8g032480

Insertase (2):
Medtr3g086250, Medtr4g063705

MapMan bin: Protein translocation > chloroplast > thylakoid membrane SRP insertion system
Identifier: 23.1.7
Parent bin: Protein translocation > chloroplast
Child terms with annotated genes: Protein translocation > chloroplast > thylakoid membrane SRP insertion system > TIC-to-SRP handover factor (LTD) (1); Protein translocation > chloroplast > thylakoid membrane SRP insertion system > stromal sorting factor (STIC2) (2); Protein translocation > chloroplast > thylakoid membrane SRP insertion system > SRP43-SRP54 transit complex (2); Protein translocation > chloroplast > thylakoid membrane SRP insertion system > SRP receptor protein (cpFtsY) (2); Protein translocation > chloroplast > thylakoid membrane SRP insertion system > membrane insertase (ALB3/ALB4) (2)
